Organism: Yoonia ponticola. Proteins placed by automatic annotation (unreviewed entries).

Sub-pathway: glycine from L-serine
Step 1 of 1: glycine hydroxymethyltransferase (EC 2.1.2.1). Genes: glyA (FHS72_002133, A0A7W9BLF8)
  (6R)-5,10-methylene-5,6,7,8-tetrahydrofolate + glycine + H2O = (6S)-5,6,7,8-tetrahydrofolate + L-serine [RHEA:15481]

Pathway: glycine biosynthesis (amino-acid biosynthesis) in Yoonia ponticola.
